Fatty acid biosynthesis in Paenibacillus albiflavus

Class: Lipid metabolism. Proteins placed by automatic annotation (unreviewed entries).

Member: beta-ketoacyl-[acyl-carrier-protein] synthase III (EC 2.3.1.180); branched-chain beta-ketoacyl-[acyl-carrier-protein] synthase (EC 2.3.1.300). Genes: fabH (E0485_21485, A0A4R4E693), fabH (E0485_03380, A0A4V6P6E5)
  malonyl-[ACP] + acetyl-CoA + H(+) = 3-oxobutanoyl-[ACP] + CO2 + CoA [RHEA:12080]
  2-methylpropanoyl-CoA + malonyl-[ACP] + H(+) = 4-methyl-3-oxopentanoyl-[ACP] + CO2 + CoA [RHEA:42268]
  3-methylbutanoyl-CoA + malonyl-[ACP] + H(+) = 5-methyl-3-oxohexanoyl-[ACP] + CO2 + CoA [RHEA:42272]
  (2S)-2-methylbutanoyl-CoA + malonyl-[ACP] + H(+) = (4S)-4-methyl-3-oxohexanoyl-[ACP] + CO2 + CoA [RHEA:42276]
Member: 3-oxoacyl-[acyl-carrier-protein] reductase (EC 1.1.1.100). Genes: fabG (E0485_03390, A0A4R4EIE8)
  a (3R)-hydroxyacyl-[ACP] + NADP(+) = a 3-oxoacyl-[ACP] + NADPH + H(+) [RHEA:17397]
Member: beta-ketoacyl-[acyl-carrier-protein] synthase I (EC 2.3.1.41); beta-ketoacyl-[acyl-carrier-protein] synthase II (EC 2.3.1.179). Genes: fabF (E0485_09520, A0A4R4EF48), fabF (E0485_03400, A0A4R4EJ68)
  a fatty acyl-[ACP] + malonyl-[ACP] + H(+) = a 3-oxoacyl-[ACP] + holo-[ACP] + CO2 [RHEA:22836]
  (9Z)-hexadecenoyl-[ACP] + malonyl-[ACP] + H(+) = 3-oxo-(11Z)-octadecenoyl-[ACP] + holo-[ACP] + CO2 [RHEA:55040]
Other members. Genes: accB (E0485_10690, A0A4R4EE13), acpP (E0485_03395, A0A4R4ENC8)
